Complex: Predicted complex CXCL17-DPP4-FNDC5-MUC1 and others
Organism: Homo sapiens
Complex Portal accession: CPX-17396

Components:
MUC1 (Mucin-1, UniProt P15941)
DPP4 (Dipeptidyl peptidase 4, UniProt P27487)
CXCL17 (C-X-C motif chemokine 17, UniProt Q6UXB2)
RPTN (Repetin, UniProt Q6XPR3)
VSIG10L (V-set and immunoglobulin domain-containing protein 10-like, UniProt Q86VR7)
FNDC5 (Fibronectin type III domain-containing protein 5, UniProt Q8NAU1)

hu.MAP: huMAP3_06147.1
Evidence: machine learning method evidence used in automatic assertion (ECO:0008004)